beta-Alanine metabolism in unclassified Prevotella (metagenomic species pangenome msp_1174)
Subsystem of Gut microbiome atlas model msp_1174, a genome-scale metabolic model of unclassified Prevotella (metagenomic species pangenome msp_1174). It holds 3 reactions.
The model file names no subsystems; reactions are grouped by the subsystem or pathway that their identifiers have in BiGG, VMH, KEGG or MetaCyc, so a group may be only a fragment of its pathway.

1. L-Aspartate 1-carboxy-lyase (rxn00346), EC 4.1.1.11, 4.1.1.15
   L-Aspartate + H+ -> CO2 + beta-Alanine  (cytosol)

2. (R)-Pantoate:beta-alanine ligase (AMP-forming) (rxn01791), EC 6.3.2.1
   ATP + beta-Alanine + Pantoate -> PPi + AMP + PAN  (cytosol)

3. Propanoyl-CoA:(acceptor) 2,3-oxidoreductase (rxn00673), EC 1.3.99.3
   Acrylyl-CoA + FADH2 -> FAD + Propionyl-CoA  (cytosol)